One subsystem of AGORA2 Paeniclostridium sordellii AM370, a genome-scale metabolic model of Paeniclostridium sordellii AM370, version 2.01: 5 reactions and 7 genes.
Reactions are grouped by the subsystem they have in other AGORA2 strains.

1. 8-amino-7-oxononanoate synthase, EC 2.3.1.47
   L-alanine + H+ + Pimeloyl-CoA <=> 8-Amino-7-oxononanoate + CO2 + CoA  (cytoplasm)
   Genes: Paeniclostridium_sordellii_AM370__.RAST.CDS.2391

2. adenosylmethionine-8-amino-7-oxononanoate transaminase, EC 2.6.1.62
   8-Amino-7-oxononanoate + S-Adenosyl-L-methionine <=> S-Adenosyl-4-methylthio-2-oxobutanoate + 7,8-Diaminononanoate  (cytoplasm)
   Genes: Paeniclostridium_sordellii_AM370__.RAST.CDS.1314

3. dethiobiotin synthase, EC 6.3.3.3
   ATP + CO2 + 7,8-Diaminononanoate => ADP + Dethiobiotin + 3 H+ + phosphate  (cytoplasm)
   Genes: Paeniclostridium_sordellii_AM370__.RAST.CDS.1313

4. Biotin synthase, EC 2.8.1.6
   S-Adenosyl-L-methionine + Dethiobiotin + Sulfur => Biotin + 5-Deoxyadenosine + H+ + L-methionine  (cytoplasm)
   Genes: Paeniclostridium_sordellii_AM370__.RAST.CDS.1312

5. biotin-carboxyl-carrier-protein:carbon-dioxide ligase (ADP-forming)
   Holocarboxylase (biotin covalent bound to Lys residue of apoC) + ATP + Bicarbonate => ADP + Carboxybiotin-carboxyl-carrier protein + H+ + phosphate  (cytoplasm)
   Genes: Paeniclostridium_sordellii_AM370__.RAST.CDS.3324 and unknown gene and Paeniclostridium_sordellii_AM370__.RAST.CDS.1822 and Paeniclostridium_sordellii_AM370__.RAST.CDS.1821

Subsystem: Biotin metabolism